Organism: Pisum sativum
Source: MapMan bin assignment (PLAZA 5.0)

Genes assigned to this bin (1):
- Psat0ss1196g0480

MapMan bin: Protein translocation > endoplasmic reticulum > co-translational insertion system > SRP (signal recognition particle) complex > component SRP19
Identifier: 23.3.1.1.1
Parent bin: Protein translocation > endoplasmic reticulum > co-translational insertion system > SRP (signal recognition particle) complex
